EMBL GEMs Legionella adelaidensis 1762 AUS E: Lipids
Organism: Legionella adelaidensis 1762 AUS E
5 reactions and 3 genes.
The model file names no subsystems; reactions are grouped by the subsystem or pathway that their identifiers have in BiGG, VMH, KEGG or MetaCyc, so a group may be only a fragment of its pathway.

1. Acetyl CoA C acyltransferase  decanoyl CoA, EC 2.3.1.16
   Acetyl-CoA + Decanoyl CoA ⇌ 3-Oxododecanoyl-CoA + Coenzyme A  (cytosol)
   Genes: WP_058461583.1

2. Acetyl CoA C acyltransferase  dodecanoyl CoA
   Acetyl-CoA + Dodecanoyl CoA n C120CoA ⇌ 3-Oxotetradecanoyl-CoA + Coenzyme A  (cytosol)
   Genes: WP_058461583.1

3. Acyl CoA dehydrogenase  decanoyl CoA, EC 1.1.1, 1.3.99.3
   Nicotinamide adenine dinucleotide + Decanoyl CoA ⇌ Trans-Dec-2-enoyl-CoA + H+ + Nicotinamide adenine dinucleotide - reduced  (cytosol)
   Genes: WP_058461624.1

4. Acyl CoA dehydrogenase  dodecanoyl CoA
   Nicotinamide adenine dinucleotide + Dodecanoyl CoA n C120CoA ⇌ H+ + Nicotinamide adenine dinucleotide - reduced + Trans Dodec 2 enoyl CoA  (cytosol)
   Genes: WP_058461624.1

5. 3 hydroxyacyl CoA dehydrogenase
   Nicotinamide adenine dinucleotide + 3-Hydroxy-2-methylpropanoate → H+ + Nicotinamide adenine dinucleotide - reduced + S Methylmalonate semialdehyde  (cytosol)
   Genes: WP_058461584.1